Organism: Musa acuminata
Source: MapMan bin assignment (PLAZA 5.0)

Component IMP1 (1):
Ma04_g30570

Component IMP2 (2):
Ma05_g21890, Ma02_g13590

MapMan bin: Protein modification > targeting peptide maturation > mitochondrion > IMP inner mitochondrial membrane signal peptidase heterodimer
Identifier: 18.11.2.1
Parent bin: Protein modification > targeting peptide maturation > mitochondrion
Child terms with annotated genes: Protein modification > targeting peptide maturation > mitochondrion > IMP inner mitochondrial membrane signal peptidase heterodimer > component IMP1 (1); Protein modification > targeting peptide maturation > mitochondrion > IMP inner mitochondrial membrane signal peptidase heterodimer > component IMP2 (2)
